Vitamin B12 metabolism in Lachnospiraceae nov ERR1022277
Subsystem of AGORA2 Lachnospiraceae nov ERR1022277, a genome-scale metabolic model of Lachnospiraceae nov ERR1022277, version 2.01. It holds 7 reactions and 1 gene.
Reactions are grouped by the subsystem they have in other AGORA2 strains.

reaction | equation | compartment | EC | gene rule | PMID
Cobinamide adenyltransferase | ATP + Cobinamide + proton ⇌ Adenosyl cobinamide + triphosphate(5-) | cytoplasm | 2.5.1.17 | ERR1022277.contigs.RAST.CDS.578 | -
Adenosyl cobinamide kinase | Adenosyl cobinamide + ATP → Adenosyl cobinamide phosphate + ADP + proton | cytoplasm | 2.7.1.156 | - | -
Adenosyl cobinamide phosphate guanyltransferase | Adenosyl cobinamide phosphate + GTP + proton → Adenosine-GDP-cobinamide + Diphosphate | cytoplasm | 2.7.1.156 | - | -
Adenosylcobalamin 5-phosphate synthase | Adenosine-GDP-cobinamide + N1-(alpha-D-ribosyl)-5,6-dimethylbenzimidazole → Adenosylcobalamin + GMP + proton | cytoplasm | 3.1.3.73 | - | -
Oxygen Independent coproporphyrinogen-III oxidase | 2 S-Adenosyl-L-methionine + Coproporphyrinogen III → 2 Carbon dioxide + 2 5-Deoxyadenosine + 2 L-methionine + Protoporphyrinogen IX | cytoplasm | 1.3.99.22 | - | -
cob(I)yrinic acid a,c-diamide adenosyltransferase | ATP + Cob(I)yrinate a,c diamide + proton → Adenosyl cobyrinate diamide + triphosphate(5-) | cytoplasm | 2.5.1.17 | ERR1022277.contigs.RAST.CDS.578 | -
alpha-ribazole 5-phosphate phosphatase | N1-(5-Phospho-alpha-D-ribosyl)-5,6-dimethylbenzimidazole + Water → hydrogenphosphate + N1-(alpha-D-ribosyl)-5,6-dimethylbenzimidazole | cytoplasm | 3.1.3.- | - | -